Organism: Halobacillus salinus. Proteins placed by automatic annotation (unreviewed entries).

Sub-pathway: L-homoserine from L-aspartate
Step 1 of 3: aspartate kinase (EC 2.7.2.4). Genes: E4663_05015 (A0A4Z0H329), dapG (E4663_07110, A0A4Z0H5P1)
  L-aspartate + ATP = 4-phospho-L-aspartate + ADP [RHEA:23776]
Step 2 of 3: aspartate-semialdehyde dehydrogenase (EC 1.2.1.11). Genes: asd (E4663_07115, A0A4Z0H300)
  L-aspartate 4-semialdehyde + phosphate + NADP(+) = 4-phospho-L-aspartate + NADPH + H(+) [RHEA:24284]
Step 3 of 3: homoserine dehydrogenase (EC 1.1.1.3). Genes: E4663_16130 (A0A4Z0GVG0)
  L-homoserine + NADP(+) = L-aspartate 4-semialdehyde + NADPH + H(+) [RHEA:15761]

Sub-pathway: L-methionine from L-homocysteine (MetH route)
Step 1 of 1: methionine synthase (EC 2.1.1.13). Genes: metH (E4663_15225, A0A4Z0GXW8)
  (6S)-5-methyl-5,6,7,8-tetrahydrofolate + L-homocysteine = (6S)-5,6,7,8-tetrahydrofolate + L-methionine [RHEA:11172]

Sub-pathway: O-acetyl-L-homoserine from L-homoserine
Step 1 of 1: homoserine O-acetyltransferase (EC 2.3.1.31). Genes: metXA (E4663_11170, A0A4Z0GZL6)
  L-homoserine + acetyl-CoA = O-acetyl-L-homoserine + CoA [RHEA:13701]

Pathway: L-methionine biosynthesis via de novo pathway (amino-acid biosynthesis) in Halobacillus salinus.
